Pathway: Ribosome biogenesis in eukaryotes - Lepeophtheirus salmonis (salmon louse)
KEGG pathway lsm03008
Organism: Lepeophtheirus salmonis (salmon louse) (Eukaryotes > Animals > other Arthropods > Crustaceans)
Projected from a reference pathway through KEGG orthologs, so not all of it need apply to this organism.
Class: Genetic Information Processing > Translation

Genes
121116495: casein kinase II subunit beta [K03115]
121125839: casein kinase II subunit beta [K03115]
CkIIalpha (121125646): casein kinase II subunit alpha [K03097; EC 2.7.11.1]
Mat89Ba (121131474): nucleolar protein 6 [K14544]
121118326: ribosomal RNA-processing protein 7 homolog A [K14545]
121126327: WD repeat-containing protein 43 [K14546]
l(3)72Dn (121117658): U3 small nucleolar RNA-associated protein 4 homolog [K14548]
121115324: U3 small nucleolar RNA-associated protein 15 homolog [K14549]
l(2)k09022 (121123953): uncharacterized protein l(2)k09022 [K14550]
l(2)05287 (121121339): WD repeat-containing protein 75 [K14552]
wcd (121114551): U3 small nucleolar RNA-associated protein 18 homolog [K14553]
121122549: WD repeat-containing protein 36 [K14554]
121121436: transducin beta-like protein 3 [K14555]
121130401: WD repeat-containing protein 3 [K14556]
121119198: U3 small nucleolar RNA-associated protein 6 homolog [K14557]
121116517: periodic tryptophan protein 2 homolog [K14558]
121117193: U3 small nucleolar ribonucleoprotein protein MPP10 [K14559]
121131780: U3 small nucleolar ribonucleoprotein protein IMP3 [K14560]
121127997: U3 small nucleolar ribonucleoprotein protein IMP4 [K14561]
Fib (121118009): rRNA 2'-O-methyltransferase fibrillarin [K14563; EC 2.1.1.-]
Nop56 (121115239): nucleolar protein 56 [K14564]
nop5 (121119243): nucleolar protein 58 [K14565]
hoip (121127322): NHP2-like protein 1 [K12845]
Nop60B (121123419): H/ACA ribonucleoprotein complex subunit 4 [K11131; EC 5.4.99.-]
121120021: H/ACA ribonucleoprotein complex subunit 2-like [K11129]
Gar1 (121131770): H/ACA ribonucleoprotein complex subunit 1 [K11128]
Bka (121114878): rRNA-processing protein FCF1 homolog [K14566]
121130590: U3 small nucleolar RNA-associated protein 14 homolog A [K14567]
drosha (121125886): ribonuclease 3 [K03685; EC 3.1.26.3]
121115065: ribosomal RNA small subunit methyltransferase NEP1 [K14568; EC 2.1.1.260]
121125119: ribosome biogenesis protein BMS1 homolog [K14569]
l(1)G0020 (121123720): RNA cytidine acetyltransferase [K14521; EC 2.3.1.-]
Rtc1 (121115156): RNA 3'-terminal phosphate cyclase-like protein [K11108]
Pop1 (121121468): ribonucleases P/MRP protein subunit POP1 isoform X1 [K01164; EC 3.1.26.5]
Pop4 (121115067): ribonuclease P protein subunit p29 [K03538; EC 3.1.26.5]
Pop5 (121116600): uncharacterized protein Pop5 [K03537; EC 3.1.26.5]
121132066: uncharacterized protein [K14525; EC 3.1.26.5]
Rpp30 (121121029): ribonuclease P protein subunit p30 [K03539; EC 3.1.26.5]
Rexo5 (121122791): RNA exonuclease 5 [K14570; EC 3.1.-.-]
121128763: uncharacterized protein [K14570; EC 3.1.-.-]
121116370: probable oligoribonuclease [K13288; EC 3.1.-.-]
pcm (121123875): 5'-3' exoribonuclease 1 [K12618; EC 3.1.13.-]
Rat1 (121132551): 5'-3' exoribonuclease 2 homolog isoform X1 [K12619; EC 3.1.13.-]
Non1 (121129603): GTP-binding protein 4 [K06943]
Ns2 (121129989): uncharacterized protein Ns2 [K14537]
Ns1 (121114057): guanine nucleotide-binding protein-like 3 homolog [K14538]
121118105: LOW QUALITY PROTEIN: nuclear valosin-containing protein-like [K14571]
121118365: uncharacterized protein [K14572]
121119189: RNA-binding protein NOB1 isoform X1 [K11883]
Ran (121116346): GTP-binding nuclear protein Ran [K07936]
emb (121121270): LOW QUALITY PROTEIN: exportin-1 [K14290]
Nmd3 (121121893): 60S ribosomal export protein NMD3 [K07562]
121117250: nuclear RNA export factor 1 [K14284]
Nxt1 (121119710): NTF2-related export protein [K14285]
eIF6 (121115238): eukaryotic translation initiation factor 6 [K03264]
Sbds (121123270): ribosome maturation protein SBDS [K14574]
121114054: elongation factor-like GTPase 1 [K14536; EC 3.6.5.-]
Ns3 (121122599): large subunit GTPase 1 homolog [K14539; EC 3.6.1.-]
121124832: ATPase family gene 2 protein homolog A [K14575]
Ak6 (121124550): adenylate kinase isoenzyme 6 [K18532; EC 2.7.4.3]
RIOK1 (121117416): serine/threonine-protein kinase RIO1 [K07178; EC 2.7.11.1]
RIOK2 (121125993): uncharacterized protein RIOK2 [K07179; EC 2.7.11.1]
121113921: small subunit ribosomal RNA [K01979]
121113922: small subunit ribosomal RNA [K01979]
121113923: small subunit ribosomal RNA [K01979]
121113924: small subunit ribosomal RNA [K01979]
121122302: small subunit ribosomal RNA [K01979]
121131050: small subunit ribosomal RNA [K01979]
121131627: small subunit ribosomal RNA [K01979]
121131628: small subunit ribosomal RNA [K01979]
121131629: small subunit ribosomal RNA [K01979]
121131630: small subunit ribosomal RNA [K01979]
121113920: 5.8S ribosomal RNA [K01986]
121113928: 5.8S ribosomal RNA [K01986]
121113929: 5.8S ribosomal RNA [K01986]
121113930: 5.8S ribosomal RNA [K01986]
121122297: 5.8S ribosomal RNA [K01986]
121131049: 5.8S ribosomal RNA [K01986]
121131626: 5.8S ribosomal RNA [K01986]
121131633: 5.8S ribosomal RNA [K01986]
121131634: 5.8S ribosomal RNA [K01986]
121131636: 5.8S ribosomal RNA [K01986]
121131637: 5.8S ribosomal RNA [K01986]
121113925: large subunit ribosomal RNA [K01982]
121113926: large subunit ribosomal RNA [K01982]
121113927: large subunit ribosomal RNA [K01982]
121122298: large subunit ribosomal RNA [K01982]
121131051: large subunit ribosomal RNA [K01982]
121131631: large subunit ribosomal RNA [K01982]
121131632: large subunit ribosomal RNA [K01982]
139904828: large subunit ribosomal RNA [K01982]
139907566: large subunit ribosomal RNA [K01982]
139907567: large subunit ribosomal RNA [K01982]
121123772: 5S ribosomal RNA [K01981]
121123812: small nucleolar RNA U3 [K14483]
121132122: small nucleolar RNA U3 [K14483]
